EMBL GEMs Mycoplasma bovigenitalium 51080, a genome-scale metabolic model of Mycoplasma bovigenitalium 51080: subsystems with one or two reactions
The model file names no subsystems; reactions are grouped by the subsystem or pathway that their identifiers have in BiGG, VMH, KEGG or MetaCyc, so a group may be only a fragment of its pathway.

Vitamins and Cofactor Biosynthesis
- CoA + H2O → 2 H+ + Pantetheine 4'-phosphate + Adenosine 3',5'-bisphosphate in the cytosol. Acyl Carrier Protein Synthase (EC 3.6.1.-), no gene assigned.

Propanoate metabolism
- ATP + CoA + Propionate (n-C3:0) → AMP + Propanoyl-CoA + Diphosphate in the cytosol. Acetyl-CoA synthase (propionate) (EC 6.2.1.17), no gene assigned.

Nucleotides
- DAMP + DATP ⇌ 2 DADP in the cytosol. Adenylate kinase (d form), no gene assigned.

TCA cycle
- NAD+ + Dihydrolipoamide → H+ + NADH + Lipoamide in the cytosol. Pyruvate dehydrogenase (dihydrolipoamide dehydrogenase) reversible (EC 1.8.1.4), encoded by WP_004419272.1 or WP_004420688.1.
- 2-Oxoglutarate + H+ + Lipoamide ⇌ CO2 + S Succinyldihydrolipoamide in the cytosol. Oxoglutarate dehydrogenase (lipoamide) (EC 1.2.4.2), no gene assigned.

Citric Acid Cycle
- CoA + S Succinyldihydrolipoamide → Succinyl-CoA + Dihydrolipoamide in the cytosol. Oxoglutarate dehydrogenase (dihydrolipoamide S-succinyltransferase) (EC 2.3.1.61), no gene assigned.

Arginine and proline metabolism
- H2O + L-Prolinylglycine → Glycine + L-Proline in the cytosol. Aminopeptidase (pro-gly), encoded by WP_004420593.1.

Sulfur metabolism
- Adenosine 5'-phosphosulfate + Reduced thioredoxin → AMP + 2 H+ + Sulfite + Oxidized thioredoxin in the cytosol. Adenosine 5'-phosphosulfate reductase; (EC 1.8.4.10), no gene assigned.
- 3 Menaquinol 8 [cytosol] + 2 H+ [periplasm] + Sulfite [periplasm] → 3 Menaquinone 8 [cytosol] + 3 H2O [periplasm] + Hydrogen sulfide [periplasm]. Sulfite reductase (menaquinol) periplasmic, no gene assigned.

Threonine and Lysine Metabolism
- L-Allo-threonine + NADP+ ⇌ L-2-Amino-3-oxobutanoate + H+ + NADPH in the cytosol. L-allo-threonine dehydrogenase (EC 1.1.1.381), no gene assigned.

Aromatic Compound degradation
- ATP + CoA + 4 H+ + Benzoate → AMP + Diphosphate + Benzoyl-CoA in the cytosol. Benzoate CoA ligase (EC 6.2.1.25), no gene assigned.
- CoA + 4 H+ + O-Succinylbenzoyl-CoA ⇌ Succinyl-CoA + Benzoyl-CoA in the cytosol. Benzoylsuccinyl-CoA thiolase, no gene assigned.

Glycerolipid Synthesis
- H2O + CDP-Diacylglycerol Hp specific → CMP + 2 H+ + Phosphatidic acid Hp specific in the cytosol. CDAPPA HP (EC 3.6.1.26), no gene assigned.
- CTP + H+ + Phosphatidic acid Hp specific ⇌ Diphosphate + CDP-Diacylglycerol Hp specific in the cytosol. DASYN HP (EC 2.7.7.41), encoded by WP_004420611.1.

Purine and Pyrimidine Biosynthesis
- ATP + L-Glutamine + H2O + UTP → ADP + CTP + L-Glutamate + 2 H+ + Phosphate in the cytosol. CTP synthase (glutamine) (EC 6.3.4.2), encoded by WP_004419312.1.
- DATP + GMP ⇌ DADP + GDP in the cytosol. Guanylate kinase  GMPdATP (EC 2.7.4.8), encoded by WP_040539591.1.

Purine metabolism
- ATP + Deoxyadenosine → ADP + DAMP + H+ in the cytosol. Deoxyadenosine kinase (EC 2.7.1.76), encoded by WP_004419005.1.

Pyrimidine metabolism
- DCMP + H+ + H2O ⇌ DUMP + Ammonium in the cytosol. DCMP deaminase (EC 3.5.4.12), encoded by WP_040539533.1.
- Cytosine + Alpha-D-Ribose 1-phosphate → Cytidine + Phosphate in the cytosol. Pyrimidine-nucleoside phosphorylase (cytosine) (EC 2.4.2.2), encoded by WP_004419279.1.

Fatty Acid Metabolism
- H+ + NADPH + O2 + Stearoyl-CoA (n-C18:0CoA) → 2 H2O + NADP+ + Octadecenoyl-CoA (n-C18:1CoA) in the cytosol. Stearoyl CoA desaturase  n C180CoA   n C181CoA (EC 1.14.19.1), no gene assigned.
- ATP + 9 CoA + 7 FAD + 8 H2O + 8 NAD+ + Octadecenoate (n-C18:1) → 9 Acetyl-CoA + AMP + 7 FADH2 + 8 H+ + 8 NADH + Diphosphate in the cytosol. FAO10, no gene assigned.

Energy Metabolism
- FADH2 + Menaquinone 8 → FAD + Menaquinol 8 in the cytosol. Menaquinone:FAD oxidoreductase, no gene assigned.

Fructose and mannose metabolism
- D-Fructose 1-phosphate ⇌ Dihydroxyacetone phosphate + D-Glyceraldehyde in the cytosol. D Fructose 1 phosphate D glyceraldehyde 3 phosphate lyase (EC 4.1.2.13), encoded by WP_004420614.1.

Galactose metabolism
- Alpha-D-Galactose 1-phosphate + H+ + UTP ⇌ Diphosphate + UDPgalactose in the cytosol. Galactose 1 phosphate uridylyltransferase (EC 2.7.7.64), no gene assigned.

Glycine, serine and threonine metabolism
- Glycine + H+ + Lipoylprotein → CO2 + S Aminomethyldihydrolipoylprotein in the cytosol. Glycine-cleavage complex (EC 1.4.4.2), no gene assigned.

One carbon pool by folate
- 5,6,7,8-Tetrahydrofolate + S Aminomethyldihydrolipoylprotein → 5,10-Methylenetetrahydrofolate + Ammonium + Dihydrolipolprotein in the cytosol. Glycine cleavage complex (EC 2.1.2.10), no gene assigned.

Glycine and Serine Metabolism
- L-Serine + 5,6,7,8-Tetrahydrofolate ⇌ Glycine + H2O + 5,10-Methylenetetrahydrofolate in the cytosol. Glycine hydroxymethyltransferase, reversible (EC 2.1.2.1), encoded by WP_004419224.1.
- Acetyl-CoA + Glycine ⇌ L-2-Amino-3-oxobutanoate + CoA in the cytosol. Glycine C-acetyltransferase (EC 2.3.1.37), no gene assigned.

Polyprenyl Metabolism
- 2-C-methyl-D-erythritol 2,4-cyclodiphosphate + H+ → 1-hydroxy-2-methyl-2-(E)-butenyl 4-diphosphate + H2O in the cytosol. 2C-methyl-D-erythritol 2,4 cyclodiphosphate dehydratase, no gene assigned.

Amino acids and related molecules
- Reduced thioredoxin + L methionine R oxide → H2O + L-Methionine + Oxidized thioredoxin in the cytosol. L methionine R oxide reductase  trdrd, encoded by WP_004420902.1.
- Hydrogen peroxide + L-Methionine → H2O + L methionine R oxide in the cytosol. L methionine R oxide  H2O2, encoded by WP_004420902.1.

Nicotinate and nicotinamide metabolism
- H+ + Nicotinate + 5-Phospho-alpha-D-ribose 1-diphosphate → Nicotinate D-ribonucleotide + Diphosphate in the cytosol. NAPRTase (EC 2.4.2.11), encoded by WP_004418978.1.

Biomass and maintenance functions
- ATP + H2O → ADP + H+ + Phosphate in the cytosol. Nucleoside-triphosphatase (ATP) (EC 3.6.4.9), encoded by WP_004419212.1 or WP_004420885.1 or WP_004421175.1.
- ATP + H2O → ADP + H+ + Phosphate in the cytosol. ATP maintenance requirement (EC 3.6.1.15, 3.6.1.3, 3.6.1.5), spontaneous (no gene).

Amino Acid Metabolism
- Glyceraldehyde 3-phosphate + L-Glutamine + Alpha-D-Ribose 5-phosphate → L-Glutamate + H+ + 3 H2O + Phosphate + Pyridoxal 5'-phosphate in the cytosol. Pyridoxal-5-phosphate synthase, no gene assigned.
- N2-Acetyl-L-ornithine + L-Glutamate ⇌ N-Acetyl-L-glutamate + Ornithine in the cytosol. Ornithine transacetylase (EC 2.3.1.35), encoded by WP_004418873.1.

Anaplerotic Reactions
- H2O + Diphosphate → H+ + 2 Phosphate in the cytosol. Inorganic diphosphatase (EC 3.6.1.1), encoded by WP_004420689.1.

Histidine metabolism
- ATP + Alpha-D-Ribose 5-phosphate ⇌ AMP + H+ + 5-Phospho-alpha-D-ribose 1-diphosphate in the cytosol. Phosphoribosylpyrophosphate synthetase (EC 2.7.6.1), encoded by WP_004420631.1.

Vitamin B6 metabolism
- O2 + Pyridoxine → Hydrogen peroxide + Pyridoxal in the cytosol. Pyridoxine oxidase (EC 1.4.3.5), no gene assigned.

Glycine, serine, alanine, and threonine metabolism
- L-Allo-threonine → Acetaldehyde + Glycine in the cytosol. L-allo-Threonine Aldolase (EC 4.1.2.5), encoded by WP_004419224.1.
- L-Threonine → Acetaldehyde + Glycine in the cytosol. Threonine aldolase (EC 4.1.2.5), encoded by WP_004419224.1.

Tyrosine, Tryptophan, and Phenylalanine Metabolism
- Indole + L-Serine → H2O + L-Tryptophan in the cytosol. Tryptophan synthase (indole) (EC 4.2.1.20), encoded by WP_004421542.1.

Valine, leucine, and isoleucine metabolism
- H2O + NAD+ + L-Valine ⇌ 3-Methyl-2-oxobutanoate + H+ + NADH + Ammonium in the cytosol. Valine dehydrogenase (EC 1.4.1.23, 1.4.1.9), no gene assigned.
- 2-Oxoglutarate + L-Valine ⇌ 3-Methyl-2-oxobutanoate + L-Glutamate in the cytosol. Valine transaminase (EC 2.6.1.6), no gene assigned.